A KEGG organism pathway
Organism: Haloterrigena alkaliphila (Prokaryotes > Archaea > Methanobacteriota > Haloterrigena)
Derived from the reference map by orthology, which does not show that the pathway is active here.

Reaction sequence 1:
(1) Propanoyl-CoA => (S)-Methylmalonyl-CoA. ATP + Propanoyl-CoA + HCO3- <=> ADP + Orthophosphate + (S)-Methylmalonyl-CoA (R01859, EC 6.4.1.3). Catalysed by acetyl-CoA/propionyl-CoA/long-chain acyl-CoA carboxylase, biotin carboxylase, biotin carboxyl carrier protein: J0X25_15420; acetyl-CoA/propionyl-CoA carboxylase carboxyl transferase subunit: J0X25_15450; acetyl-CoA/propionyl-CoA carboxylase, PccX subunit: J0X25_15445.
(2) (S)-Methylmalonyl-CoA => (R)-Methylmalonyl-CoA. (R)-Methylmalonyl-CoA <=> (S)-Methylmalonyl-CoA (R02765, EC 5.1.99.1). Catalysed by methylmalonyl-CoA/ethylmalonyl-CoA epimerase: mce (J0X25_16750).
(3) (R)-Methylmalonyl-CoA <=> Succinyl-CoA (R00833, EC 5.4.99.2). Catalysed by methylmalonyl-CoA mutase, N-terminal domain: J0X25_09335, J0X25_13060, J0X25_16790; methylmalonyl-CoA mutase, C-terminal domain: J0X25_09340, J0X25_11570.

Reaction sequence 2 (genes listed for only part of it):
(1) Oxaloacetate + Acetyl-CoA <=> Citrate. Citrate + CoA <=> Acetyl-CoA + H2O + Oxaloacetate (R00351, EC 2.3.3.5). Catalysed by 2-methylcitrate synthase: J0X25_02925.
(2) Citrate <=> cis-Aconitate. Citrate <=> cis-Aconitate + H2O (R01325, EC 4.2.1.3). Catalysed by aconitate hydratase A / 2-methylisocitrate dehydratase: J0X25_04615, acnA (J0X25_15185).
(3) cis-Aconitate <=> Isocitrate. Isocitrate <=> cis-Aconitate + H2O (R01900, EC 4.2.1.3). Catalysed by aconitate hydratase A / 2-methylisocitrate dehydratase: J0X25_04615, acnA.
(4) Isocitrate => Oxalosuccinate. Isocitrate + NADP+ <=> Oxalosuccinate + NADPH + H+ (R01899, EC 1.1.1.42). Catalysed by isocitrate dehydrogenase: icd (J0X25_10125).
(5) Oxalosuccinate => 2-Oxoglutarate. Oxalosuccinate <=> 2-Oxoglutarate + CO2 (R00268, EC 1.1.1.42). Catalysed by isocitrate dehydrogenase: icd.
(6) 2-Oxoglutarate => L-Glutamate. L-Glutamate + NADP+ + H2O <=> 2-Oxoglutarate + Ammonia + NADPH + H+ (R00248, EC 1.4.1.3). Catalysed by glutamate dehydrogenase (NAD(P)+): J0X25_02235, J0X25_12730, J0X25_12745.
(7) L-Glutamate => L-threo-3-Methylaspartate. L-threo-3-Methylaspartate <=> L-Glutamate (R00262, EC 5.4.99.1). Catalysed by methylaspartate mutase sigma subunit: J0X25_02145, J0X25_14780; methylaspartate mutase epsilon subunit: J0X25_14775.
(8) L-threo-3-Methylaspartate => Mesaconate. L-threo-3-Methylaspartate <=> Mesaconate + Ammonia (R03696, EC 4.3.1.2). Catalysed by methylaspartate ammonia-lyase: J0X25_14770.
(9) Mesaconate => 2-Methylfumaryl-CoA. Succinyl-CoA + Mesaconate <=> Succinate + 2-Methylfumaryl-CoA (R10904, EC 2.8.3.26). Catalysed by succinyl-CoA:mesaconate CoA transferase: J0X25_14785.
(10) 2-Methylfumaryl-CoA => L-erythro-3-Methylmalyl-CoA. L-erythro-3-Methylmalyl-CoA <=> 2-Methylfumaryl-CoA + H2O (R05076, EC 4.2.1.148). Catalysed by 2-methylfumaryl-CoA hydratase: J0X25_14765.
(11) L-erythro-3-Methylmalyl-CoA => Glyoxylate. Propanoyl-CoA + Glyoxylate <=> L-erythro-3-Methylmalyl-CoA (R00934, EC 4.1.3.24). Catalysed by beta-methylmalyl-CoA/(S)-malyl-CoA lyase: J0X25_14760.
(12) Glyoxylate + Acetyl-CoA <=> L-Malyl-CoA. Reaction R00473. No gene is listed for this step.
(13) L-Malyl-CoA => (S)-Malate. Reaction R10612. No gene is listed for this step.
(14) (S)-Malate <=> Oxaloacetate. (S)-Malate + NAD+ <=> Oxaloacetate + NADH + H+ (R00342, EC 1.1.1.37). Catalysed by malate dehydrogenase: mdh (J0X25_06415).

Further reactions:
Acetyl-CoA => Acetoacetyl-CoA. 2 Acetyl-CoA <=> CoA + Acetoacetyl-CoA (R00238, EC 2.3.1.9). Catalysed by acetyl-CoA C-acetyltransferase: J0X25_09310, J0X25_09565, J0X25_11545, J0X25_15340, J0X25_16465, J0X25_17690, J0X25_18975.
(R)-3-Hydroxybutanoyl-CoA => Crotonoyl-CoA. (R)-3-Hydroxybutanoyl-CoA <=> Crotonoyl-CoA + H2O (R03027, EC 4.2.1.55). Catalysed by 3-hydroxybutyryl-CoA dehydratase: J0X25_00485.
(2S)-Ethylmalonyl-CoA <=> (2R)-Ethylmalonyl-CoA (R09979, EC 5.1.99.1). Catalysed by methylmalonyl-CoA/ethylmalonyl-CoA epimerase: mce.
2-Phosphoglycolate => Glycolate. 2-Phosphoglycolate + H2O <=> Glycolate + Orthophosphate (R01334, EC 3.1.3.18). Catalysed by phosphoglycolate phosphatase: J0X25_04505, J0X25_18545; phosphoglycolate phosphatase: J0X25_01460.
Glyoxylate + L-Glutamate => 2-Oxoglutarate + Glycine. Glycine + 2-Oxoglutarate <=> Glyoxylate + L-Glutamate (R00372, EC 2.6.1.44). Catalysed by alanine-glyoxylate transaminase / serine-glyoxylate transaminase / serine-pyruvate transaminase: J0X25_16015.
Glyoxylate => Glycine. L-Alanine + Glyoxylate <=> Pyruvate + Glycine (R00369, EC 2.6.1.44). Catalysed by alanine-glyoxylate transaminase / serine-glyoxylate transaminase / serine-pyruvate transaminase: J0X25_16015.
Glycine => L-Serine. 5,10-Methylenetetrahydrofolate + Glycine + H2O <=> Tetrahydrofolate + L-Serine (R00945, EC 2.1.2.1). Catalysed by glycine hydroxymethyltransferase: J0X25_15285.
L-Serine + Glyoxylate <=> Hydroxypyruvate + Glycine (R00588, EC 2.6.1.45). Catalysed by alanine-glyoxylate transaminase / serine-glyoxylate transaminase / serine-pyruvate transaminase: J0X25_16015.
Glycine => Ammonia. Glycine + Tetrahydrofolate + NAD+ <=> 5,10-Methylenetetrahydrofolate + Ammonia + CO2 + NADH + H+ (R01221, EC 1.4.1.27). Catalysed by glycine cleavage system P protein (glycine dehydrogenase) subunit 1: gcvPA (J0X25_18035); glycine cleavage system P protein (glycine dehydrogenase) subunit 2: gcvPB (J0X25_18040); dihydrolipoyl dehydrogenase: lpdA (J0X25_05790), lpdA (J0X25_09825), lpdA (J0X25_19200); glycine cleavage system T protein (aminomethyltransferase): J0X25_05060, gcvT (J0X25_16265); glycine cleavage system H protein: gcvH (J0X25_16260).
Formate <=> CO2. Formate + NAD+ <=> H+ + CO2 + NADH (R00519, EC 1.17.1.9). Catalysed by formate dehydrogenase major subunit: fdhF (J0X25_12120), J0X25_18250; formate dehydrogenase iron-sulfur subunit: J0X25_18245.
D-Ribulose 1,5-bisphosphate => D-Ribulose 1-phosphate. D-Ribulose 1,5-bisphosphate + H2O <=> D-Ribulose 1-phosphate + Orthophosphate (R13090, EC 3.1.3.109). Catalysed by ribulose-1,5-bisphosphate 5-phosphatase: J0X25_02130.
D-Ribulose 1-phosphate <=> Glycerone phosphate + Glycolaldehyde (R12696, EC 4.1.2.-). Catalysed by ribulose 1-phosphate aldolase: J0X25_02125.
L-Glutamate => L-Glutamine. ATP + L-Glutamate + Ammonia <=> ADP + Orthophosphate + L-Glutamine (R00253, EC 6.3.1.2). Catalysed by glutamine synthetase: glnA (J0X25_02755), glnA (J0X25_20620).
L-Glutamine + 2-Oxoglutarate => L-Glutamate. 2 L-Glutamate + 2 Oxidized ferredoxin <=> L-Glutamine + 2-Oxoglutarate + 2 Reduced ferredoxin + 2 H+ (R00021, EC 1.4.7.1). Catalysed by glutamate synthase (ferredoxin): gltB (J0X25_03350).
D-Glycerate => 2-Phospho-D-glycerate. D-Glycerate + ATP <=> 2-Phospho-D-glycerate + ADP (R08572, EC 2.7.1.165). Catalysed by glycerate 2-kinase: J0X25_00675.
Acetate => Acetyl-CoA. ATP + Acetate + CoA <=> AMP + Diphosphate + Acetyl-CoA (R00235, EC 6.2.1.1). Catalysed by acetyl-CoA synthetase: J0X25_02675, acs (J0X25_11950), acs (J0X25_11960), J0X25_13495, J0X25_16560, J0X25_19045, J0X25_19050.
4-Hydroxy-2-oxoglutarate <=> Pyruvate + Glyoxylate (R00470, EC 4.1.3.42). Catalysed by 2-dehydro-3-deoxyphosphogluconate aldolase / (4S)-4-hydroxy-2-oxoglutarate aldolase: eda (J0X25_01035).
N-Formylderivatives => Formate. 10-Formyltetrahydrofolate + H2O <=> Formate + Tetrahydrofolate (R00944, EC 3.5.1.10). Catalysed by formyltetrahydrofolate deformylase: J0X25_10585.

Compounds on the reference map, across all species:
Oxygen; CO2; Ammonia; Pyruvate; Acetyl-CoA; L-Glutamate; 2-Oxoglutarate; Hydrogen peroxide; Acetate; Oxaloacetate; Glycine; Succinate; Glyoxylate; Formate; L-Glutamine; L-Serine; Succinyl-CoA; Propanoyl-CoA; Glycerone phosphate; Butanoyl-CoA; (S)-Malate; Citrate; Glycolate; Hydroxypyruvate; 3-Phospho-D-glycerate; Oxalate; D-Glycerate; Glycolaldehyde; Isocitrate; Oxalyl-CoA; Acetoacetyl-CoA; cis-Aconitate; meso-Tartaric acid; 2-Phospho-D-glycerate; (S)-Methylmalonyl-CoA; Formyl-CoA; Crotonoyl-CoA; Pentanoyl-CoA; (R,R)-Tartaric acid; Dihydroxyfumarate; 2-Phosphoglycolate; 4-Hydroxy-2-oxoglutarate; 2-Hydroxy-3-oxopropanoate; D-Ribulose 1,5-bisphosphate; (R)-Methylmalonyl-CoA; Ethylene glycol; Mesaconate; 3-Ethylmalate; 3-Oxalomalate; 3-Propylmalate; Formyl phosphate; 2-Hydroxy-3-oxoadipate; 2-Hydroxy-3-oxosuccinate; trans-2,3-Epoxysuccinate; (R)-3-Hydroxybutanoyl-CoA; L-threo-3-Methylaspartate; L-Malyl-CoA; L-erythro-3-Methylmalyl-CoA; 2-Methylfumaryl-CoA; N-Formylderivatives; (2S)-Ethylmalonyl-CoA; (2S)-Methylsuccinyl-CoA; (2R)-Ethylmalonyl-CoA; D-Ribulose 1-phosphate

This pathway is Glyoxylate and dicarboxylate metabolism - Haloterrigena alkaliphila.
KEGG pathway hakz00630
Class: Metabolism > Carbohydrate metabolism

Modules complete in this genome:
Propanoyl-CoA metabolism, propanoyl-CoA => succinyl-CoA (M00741)
Glycine cleavage system (M00621)
Pentose bisphosphate pathway (nucleoside degradation), archaea, nucleoside/NMP => 3-PGA/glycerone phosphate (M00968)

Related pathways:
Glycolysis / Gluconeogenesis; Citrate cycle (TCA cycle); Pentose phosphate pathway; Ascorbate and aldarate metabolism; Fatty acid degradation; Purine metabolism; Alanine, aspartate and glutamate metabolism; Glycine, serine and threonine metabolism; Pyruvate metabolism; Carbon fixation by Calvin cycle; Vitamin B6 metabolism; Nitrogen metabolism
